Folate biosynthesis in Mycolicibacillus koreensis JCM 19956

Genome GCF_010731835.1 (Actinomycetota); 7 of 9 orthologous groups present.

- FolE, GTP cyclohydrolase I (COG0302; EC 3.5.4.16): G6N11_RS02150 (WP_069391520.1, 227 aa), G6N11_RS17505 (WP_085303799.1, 204 aa)
  GTP + H2O = 7,8-dihydroneopterin 3'-triphosphate + formate + H(+)
- NIF3, GTP cyclohydrolase II (COG0327; EC 3.5.4.16): G6N11_RS02425 (WP_085302065.1, 385 aa)
  GTP + H2O = 7,8-dihydroneopterin 3'-triphosphate + formate + H(+)
- FolB, Dihydroneopterin aldolase (COG1539; EC 4.1.2.25): G6N11_RS17515 (WP_085303725.1, 132 aa)
  7,8-dihydroneopterin = 6-hydroxymethyl-7,8-dihydropterin + glycolaldehyde
- FolK, 7,8-dihydro-6-hydroxymethylpterin-pyrophosphokinase (COG0801; EC 2.7.6.3): G6N11_RS17520 (WP_085303723.1, 183 aa)
  6-hydroxymethyl-7,8-dihydropterin + ATP = (7,8-dihydropterin-6-yl)methyl diphosphate + AMP + H(+)
- FolP, Dihydropteroate synthase (COG0294; EC 2.5.1.15): G6N11_RS00340 (WP_069392157.1, 291 aa), G6N11_RS17510 (WP_085303727.1, 281 aa)
  (7,8-dihydropterin-6-yl)methyl diphosphate + 4-aminobenzoate = 7,8-dihydropteroate + diphosphate
- FolC, Folylpolyglutamate synthase/Dihydrofolate synthase (COG0285; EC 6.3.2.12;EC 6.3.2.17): G6N11_RS01595 (WP_069393417.1, 478 aa)
  7,8-dihydropteroate + L-glutamate + ATP = 7,8-dihydrofolate + ADP + phosphate + H(+); (6S)-5,6,7,8-tetrahydrofolyl-(gamma-L-Glu)(n) + L-glutamate + ATP = (6S)-5,6,7,8-tetrahydrofolyl-(gamma-L-Glu)(n+1) + ADP + phosphate + H(+)
- FolA, Dihydrofolate reductase (COG0262; EC 1.5.1.3): G6N11_RS08000 (WP_069392605.1, 159 aa)
  (6S)-5,6,7,8-tetrahydrofolate + NADP(+) = 7,8-dihydrofolate + NADPH + H(+)
Not found in this genome: FolE2 (COG1469), PhoA (COG1785)
